ATP-dependent chromatin remodeling - Lodderomyces beijingensis
KEGG pathway lbg03082
Organism: Lodderomyces beijingensis (Eukaryotes > Fungi > Ascomycetes > Pichiomycetes)
Derived from the reference map by orthology, which does not show that the pathway is active here.
Class: Genetic Information Processing > Chromosome

Genes:
ISW2 (92208675): (RefSeq) uncharacterized protein [K11654; EC 5.6.2.-]
LODBEIA_P43770 (92209573): (RefSeq) uncharacterized protein [K11654; EC 5.6.2.-]
DPB4 (92209729): (RefSeq) uncharacterized protein [K02326; EC 2.7.7.7]
HAT2 (92206454): (RefSeq) uncharacterized protein [K10752]
LODBEIA_P24810 (92207677): (RefSeq) uncharacterized protein [K10752]
UME1 (92211172): (RefSeq) uncharacterized protein [K10752]
RPD3 (92206192): (RefSeq) uncharacterized protein [K06067; EC 3.5.1.98]
RPD31 (92208376): (RefSeq) uncharacterized protein [K06067; EC 3.5.1.98]
SNF5 (92208726): (RefSeq) uncharacterized protein [K11648]
LODBEIA_P16550 (92206851): (RefSeq) uncharacterized protein [K11665; EC 5.6.2.-]
LODBEIA_P39580 (92209154): (RefSeq) uncharacterized protein [K11667]
YUH2 (92210612): (RefSeq) uncharacterized protein [K05610; EC 3.4.19.12]
LODBEIA_P39380 (92209134): (RefSeq) uncharacterized protein [K04499; EC 5.6.2.4]
RVB2 (92211138): (RefSeq) uncharacterized protein [K11338; EC 5.6.2.3]
LODBEIA_P15700 (92206766): (RefSeq) uncharacterized protein [K11672]
ARP8 (92208167): (RefSeq) uncharacterized protein [K11673]
LODBEIA_P45980 (92209794): (RefSeq) uncharacterized protein [K11675]
LODBEIA_P36070 (92208803): (RefSeq) uncharacterized protein [K11676]
TAF14 (92209554): (RefSeq) uncharacterized protein [K03140]
LODBEIA_P23360 (92207532): (RefSeq) uncharacterized protein [K11680]
ARP4 (92209236): (RefSeq) uncharacterized protein [K11400]
SWR1 (92208907): (RefSeq) uncharacterized protein [K11661; EC 5.6.2.-]
SWC4 (92206262): (RefSeq) uncharacterized protein [K11324]
YAF9 (92211104): (RefSeq) uncharacterized protein [K11341]
LODBEIA_P42360 (92209432): (RefSeq) uncharacterized protein [K11664]
HTA1 (92207458): (RefSeq) uncharacterized protein [K11251]
HTA3 (92207598): (RefSeq) uncharacterized protein [K11251]
HTA2 (92207926): (RefSeq) uncharacterized protein [K11251]
LODBEIA_P04390 (92205635): (RefSeq) uncharacterized protein [K11662]
LODBEIA_P50130 (92210209): (RefSeq) uncharacterized protein [K11663]
TRA1 (92209465): (RefSeq) uncharacterized protein [K08874]
EAF3 (92208693): (RefSeq) uncharacterized protein [K11339]
EPL1 (92206240): (RefSeq) uncharacterized protein [K11322]
EAF6 (92205660): (RefSeq) uncharacterized protein [K11344]
ESA1 (92207365): (RefSeq) uncharacterized protein [K11304; EC 2.3.1.48]
